Organism: Brassica napus
Source: MapMan bin assignment (PLAZA 5.0)

Genes assigned to this bin (2):
- A06p48310
- C04p25360

MapMan bin: Cell cycle organisation > organelle division > plastid division > FtsZ ring placement > assembly regulator (ARC6)
Identifier: 13.6.1.2.5
Parent bin: Cell cycle organisation > organelle division > plastid division > FtsZ ring placement
